# Nicotinate and nicotinamide metabolism - Arcanobacterium hippocoleae
KEGG pathway ahx00760
Organism: Arcanobacterium hippocoleae (Prokaryotes > Bacteria > Actinomycetota > Arcanobacterium)
Derived from the reference map by orthology, which does not show that the pathway is active here.
Only part of this genome's gene assignments is listed here.
Class: Metabolism > Metabolism of cofactors and vitamins

## Reactions
Nicotinate D-ribonucleotide <=> Deamino-NAD+. ATP + Nicotinate D-ribonucleotide <=> Diphosphate + Deamino-NAD+ (R03005, EC 2.7.7.18). Catalysed by nicotinate-nucleotide adenylyltransferase: nadD (RQN30_01715).
Deamino-NAD+ => NAD+. ATP + Deamino-NAD+ + Ammonia <=> AMP + Diphosphate + NAD+ (R00189, EC 6.3.1.5). Catalysed by NAD+ synthase: nadE (RQN30_07410).
Succinate semialdehyde => Succinate. Succinate semialdehyde + NAD+ + H2O <=> Succinate + NADH + H+ (R00713, EC 1.2.1.16). Catalysed by succinate-semialdehyde dehydrogenase / glutarate-semialdehyde dehydrogenase: RQN30_05240.
Succinate semialdehyde => Succinate. Succinate semialdehyde + NADP+ + H2O <=> Succinate + NADPH + H+ (R00714, EC 1.2.1.16, 1.2.1.79). Catalysed by succinate-semialdehyde dehydrogenase / glutarate-semialdehyde dehydrogenase: RQN30_05240.
Nicotinate D-ribonucleoside <=> Nicotinate. Nicotinate D-ribonucleoside + Orthophosphate <=> Nicotinate + alpha-D-Ribose 1-phosphate + H+ (R02295, EC 2.4.2.1). Catalysed by purine-nucleoside phosphorylase: deoD (RQN30_02055).
Nicotinamide D-ribonucleotide <=> NAD+. ATP + Nicotinamide D-ribonucleotide <=> Diphosphate + NAD+ (R00137, EC 2.7.7.18). Catalysed by nicotinate-nucleotide adenylyltransferase: nadD.
Nicotinamide-beta-riboside <=> Nicotinamide. Nicotinamide-beta-riboside + Orthophosphate <=> Nicotinamide + alpha-D-Ribose 1-phosphate (R02294, EC 2.4.2.1). Catalysed by purine-nucleoside phosphorylase: deoD.
